Organism: Triticum turgidum
Source: MapMan bin assignment (PLAZA 5.0)

Genes assigned to this bin (6):
TRITD1Av1G122760, TRITD1Av1G205600, TRITD1Bv1G115310, TRITD1Bv1G194550, TRITD4Bv1G196380, TRITD5Av1G246840

MapMan bin: Lipid metabolism > lipid degradation > phospholipase activities > phospholipase D activities > phospholipase D (PLD-beta/gamma)
Identifier: 5.7.2.4.2
Parent bin: Lipid metabolism > lipid degradation > phospholipase activities > phospholipase D activities
